Organism: Elstera litoralis. Proteins placed by automatic annotation (unreviewed entries).

Member: thymidylate synthase (FAD) (EC 2.1.1.148). Genes: thyX (VZ95_01005, A0A0F3IWE0)
  dUMP + (6R)-5,10-methylene-5,6,7,8-tetrahydrofolate + NADPH + H(+) = dTMP + (6S)-5,6,7,8-tetrahydrofolate + NADP(+) [RHEA:29043]

Pathway: dTTP biosynthesis (pyrimidine metabolism) in Elstera litoralis.
